S-adenosyl-L-methionine biosynthesis in Amantichitinum ursilacus

Class: Amino-acid biosynthesis. Proteins placed by automatic annotation (unreviewed entries).

Sub-pathway: S-adenosyl-L-methionine from L-methionine
Step 1 of 1: methionine adenosyltransferase (EC 2.5.1.6). Genes: metK (WG78_04930, A0A0N0GPR7)
  L-methionine + ATP + H2O = S-adenosyl-L-methionine + phosphate + diphosphate [RHEA:21080]
